Pathway: Cobalamin transport and metabolism - Paenimyroides ceti
KEGG pathway pcet04980
Organism: Paenimyroides ceti (Prokaryotes > Bacteria > Bacteroidota > Paenimyroides)
Derived from the reference map by orthology, which does not show that the pathway is active here.
Only part of this genome's gene assignments is listed here.
Class: Organismal Systems > Digestive system

Interactions and regulation (reference wiring, genes placed by orthology):
Key: -> activation, -| inhibition, => induced expression, =| repressed expression, --- binding, -+- dissociation, ..> indirect effect, -/- lost interaction, ... state change.
Cobamide coenzyme -> scpA

Genes:
scpA (ACKVMI_12125): methylmalonyl-CoA mutase [K01847; EC 5.4.99.2]
